Organism: Secale cereale
Source: MapMan bin assignment (PLAZA 5.0)

Genes assigned to this bin (6):
GWHGASIY000001 GWHGASIY000126 GWHGASIY007602 GWHGASIY009223 GWHGASIY030934 GWHGASIY032629

MapMan bin: Secondary metabolism > terpenoids > isoprenyl diphosphate biosynthesis > isoprenyl diphosphate synthase (IDS)
Identifier: 9.1.3.3
Parent bin: Secondary metabolism > terpenoids > isoprenyl diphosphate biosynthesis
